# Protein modification > phosphorylation > CMGC protein kinase superfamily

Organism: Lupinus albus
Source: MapMan bin assignment (PLAZA 5.0)

Protein modification > phosphorylation > CMGC protein kinase superfamily > CDK protein kinase families (44):
Lalb_Chr15g0090831, Lalb_Chr10g0093291, Lalb_Chr07g0187341, Lalb_Chr01g0005191, Lalb_Chr07g0183281, Lalb_Chr13g0303051, Lalb_Chr20g0123781, Lalb_Chr14g0370801, Lalb_Chr21g0318531, Lalb_Chr08g0237421, Lalb_Chr03g0033701, Lalb_Chr08g0238011, Lalb_Chr13g0294181, Lalb_Chr18g0055721, Lalb_Chr17g0347661, Lalb_Chr01g0008261, Lalb_Chr22g0353311, Lalb_Chr18g0058351, Lalb_Chr11g0068711, Lalb_Chr24g0397421, Lalb_Chr25g0286361, Lalb_Chr02g0141521, Lalb_Chr03g0029501, Lalb_Chr19g0135251, Lalb_Chr20g0118121,
Lalb_Chr12g0208681, Lalb_Chr12g0197021, Lalb_Chr20g0120271, Lalb_Chr05g0223001, Lalb_Chr23g0272961, Lalb_Chr10g0106011, Lalb_Chr15g0087041, Lalb_Chr09g0320461, Lalb_Chr14g0366991, Lalb_Chr07g0189151, Lalb_Chr02g0148561, Lalb_Chr24g0398001, Lalb_Chr16g0376821, Lalb_Chr06g0167891, Lalb_Chr06g0175151, Lalb_Chr22g0356591, Lalb_Chr13g0297391, Lalb_Chr04g0264601, Lalb_Chr02g0159121

Protein modification > phosphorylation > CMGC protein kinase superfamily > protein kinase (CLK/LAMMER) (7):
- Lalb_Chr25g0289451
- Lalb_Chr13g0297501
- Lalb_Chr07g0183041
- Lalb_Chr23g0269351
- Lalb_Chr12g0201941
- Lalb_Chr12g0201951
- Lalb_Chr08g0230881

Protein modification > phosphorylation > CMGC protein kinase superfamily > protein kinase (DYRK) (11):
Lalb_Chr02g0146071, Lalb_Chr04g0250561, Lalb_Chr04g0250571, Lalb_Chr05g0221441, Lalb_Chr05g0228931, Lalb_Chr09g0330211, Lalb_Chr09g0334671, Lalb_Chr16g0386861, Lalb_Chr17g0342041, Lalb_Chr17g0346801, Lalb_Chr21g0309021

Protein modification > phosphorylation > CMGC protein kinase superfamily > protein kinase (GSK) (18):
Lalb_Chr18g0046521 Lalb_Chr18g0046511 Lalb_Chr15g0077941 Lalb_Chr03g0038801 Lalb_Chr19g0127131 Lalb_Chr01g0021221 Lalb_Chr10g0097411 Lalb_Chr03g0030011 Lalb_Chr01g0005171 Lalb_Chr04g0256661 Lalb_Chr18g0054651 Lalb_Chr15g0090781 Lalb_Chr02g0147631 Lalb_Chr14g0367551 Lalb_Chr06g0167371 Lalb_Chr15g0086211 Lalb_Chr07g0186381 Lalb_Chr15g0077721

Protein modification > phosphorylation > CMGC protein kinase superfamily > protein kinase (SRPK) (8):
Lalb_Chr02g0155261, Lalb_Chr05g0214831, Lalb_Chr06g0172051, Lalb_Chr09g0334361, Lalb_Chr14g0374331, Lalb_Chr16g0380101, Lalb_Chr22g0350501, Lalb_Chr24g0395051

Protein modification > phosphorylation > CMGC protein kinase superfamily > protein kinase (MAPK) (29):
- Lalb_Chr01g0004081
- Lalb_Chr10g0106701
- Lalb_Chr16g0387111
- Lalb_Chr17g0339171
- Lalb_Chr24g0398051
- Lalb_Chr24g0398891
- Lalb_Chr15g0087321
- Lalb_Chr03g0031371
- Lalb_Chr22g0354601
- Lalb_Chr04g0248781
- Lalb_Chr10g0096731
- Lalb_Chr03g0027021
- Lalb_Chr05g0224561
- Lalb_Chr19g0137511
- Lalb_Chr17g0348281
- Lalb_Chr05g0221811
- Lalb_Chr22g0353381
- Lalb_Chr09g0328031
- Lalb_Chr12g0196261
- Lalb_Chr07g0186531
- Lalb_Chr03g0027051
- Lalb_Chr13g0304051
- Lalb_Chr07g0177411
- Lalb_Chr05g0218811
- Lalb_Chr01g0016251
- Lalb_Chr16g0384351
- Lalb_Chr14g0369471
- Lalb_Chr01g0004031
- Lalb_Chr13g0295091

Protein modification > phosphorylation > CMGC protein kinase superfamily > protein kinase (RCK) (4):
Lalb_Chr05g0229441, Lalb_Chr13g0291071, Lalb_Chr16g0380771, Lalb_Chr09g0325271

Protein modification > phosphorylation > CMGC protein kinase superfamily > protein kinase (STN) (2):
Lalb_Chr04g0254921, Lalb_Chr07g0195731

Protein modification > phosphorylation > CMGC protein kinase superfamily > CK-II protein kinase heterodimer (15):
Lalb_Chr16g0378791, Lalb_Chr16g0386371, Lalb_Chr05g0214191, Lalb_Chr05g0213541, Lalb_Chr05g0226021, Lalb_Chr16g0379331, Lalb_Chr05g0225961, Lalb_Chr09g0324071, Lalb_Chr09g0334061, Lalb_Chr16g0389111, Lalb_Chr09g0324081, Lalb_Chr09g0323501, Lalb_Chr05g0220851, Lalb_Chr16g0389201, Lalb_Chr09g0329751

Identifier: 18.4.3
Parent bin: Protein modification > phosphorylation
Child terms with annotated genes: Protein modification > phosphorylation > CMGC protein kinase superfamily > CDK protein kinase families (44); Protein modification > phosphorylation > CMGC protein kinase superfamily > protein kinase (CLK/LAMMER) (7); Protein modification > phosphorylation > CMGC protein kinase superfamily > protein kinase (DYRK) (11); Protein modification > phosphorylation > CMGC protein kinase superfamily > protein kinase (GSK) (18); Protein modification > phosphorylation > CMGC protein kinase superfamily > protein kinase (SRPK) (8); Protein modification > phosphorylation > CMGC protein kinase superfamily > protein kinase (MAPK) (29); Protein modification > phosphorylation > CMGC protein kinase superfamily > protein kinase (RCK) (4); Protein modification > phosphorylation > CMGC protein kinase superfamily > protein kinase (STN) (2); Protein modification > phosphorylation > CMGC protein kinase superfamily > CK-II protein kinase heterodimer (15)
